Cysteine and methionine metabolism - Acinetobacter soli
KEGG pathway asol00270
Organism: Acinetobacter soli (Prokaryotes > Bacteria > other Gammaproteobacteria > Acinetobacter)
Derived from the reference map by orthology, which does not show that the pathway is active here.
Class: Metabolism > Amino acid metabolism

Cysteine biosynthesis, serine => cysteine (module M00021, complete in this genome):
1) L-Serine <=> O-Acetyl-L-serine. L-Serine + Acetyl-CoA <=> O-Acetyl-L-serine + CoA (R00586, EC 2.3.1.30). Catalysed by serine O-acetyltransferase: BEN76_05115, BEN76_06580.
2) O-Acetyl-L-serine + Hydrogen sulfide => L-Cysteine. O-Acetyl-L-serine + Hydrogen sulfide <=> L-Cysteine + Acetate (R00897, EC 2.5.1.47). Catalysed by cysteine synthase: BEN76_04545.

Methionine biosynthesis, aspartate => homoserine => methionine (module M00017, partly present):
1) L-Aspartate => 4-Phospho-L-aspartate. ATP + L-Aspartate <=> ADP + 4-Phospho-L-aspartate (R00480, EC 2.7.2.4). Catalysed by aspartate kinase: BEN76_07520.
2) 4-Phospho-L-aspartate => L-Aspartate 4-semialdehyde. L-Aspartate 4-semialdehyde + Orthophosphate + NADP+ <=> 4-Phospho-L-aspartate + NADPH + H+ (R02291, EC 1.2.1.11). Catalysed by aspartate-semialdehyde dehydrogenase: BEN76_15375.
3) L-Aspartate 4-semialdehyde <=> L-Homoserine. L-Homoserine + NAD+ <=> L-Aspartate 4-semialdehyde + NADH + H+ (R01773, EC 1.1.1.3). Catalysed by homoserine dehydrogenase: BEN76_14480. Alternatively: L-Homoserine + NADP+ <=> L-Aspartate 4-semialdehyde + NADPH + H+ (R01775, EC 1.1.1.3). Catalysed by homoserine dehydrogenase: BEN76_14480.
4) L-Homoserine <=> O-Succinyl-L-homoserine. Succinyl-CoA + L-Homoserine <=> CoA + O-Succinyl-L-homoserine (R01777, EC 2.3.1.46). Catalysed by homoserine O-acetyltransferase/O-succinyltransferase: BEN76_15585.
5) O-Succinyl-L-homoserine => L-Cystathionine. Reaction R03260. No gene is listed for this step.
6) From the product of step 3: L-Homoserine => O-Phospho-L-homoserine. Reaction R01771. No gene is listed for this step.
7) O-Phospho-L-homoserine => L-Cystathionine. Reaction R13363. No gene is listed for this step.
8) L-Cystathionine => L-Homocysteine. L-Cystathionine + H2O <=> L-Homocysteine + Ammonia + Pyruvate (R01286, EC 4.4.1.13). Catalysed by cysteine-S-conjugate beta-lyase: BEN76_11185, BEN76_15180.
9) L-Homocysteine => L-Methionine. 5-Methyltetrahydrofolate + L-Homocysteine <=> Tetrahydrofolate + L-Methionine (R00946, EC 2.1.1.13). Catalysed by 5-methyltetrahydrofolate--homocysteine methyltransferase: BEN76_08465. Alternatively: 5-Methyltetrahydropteroyltri-L-glutamate + L-Homocysteine <=> Tetrahydropteroyltri-L-glutamate + L-Methionine (R04405, EC 2.1.1.14). Catalysed by 5-methyltetrahydropteroyltriglutamate--homocysteine methyltransferase: BEN76_12385.

Methionine degradation (module M00035, partly present):
1) L-Methionine => S-Adenosyl-L-methionine. Orthophosphate + Diphosphate + S-Adenosyl-L-methionine <=> ATP + L-Methionine + H2O (R00177, EC 2.5.1.6). Catalysed by S-adenosylmethionine synthetase: BEN76_06065.
2) S-Adenosyl-L-methionine => S-Adenosyl-L-homocysteine. S-Adenosyl-L-methionine + DNA cytosine <=> S-Adenosyl-L-homocysteine + 5-Methylcytosine in DNA (R04858, EC 2.1.1.37). Catalysed by DNA (cytosine-5)-methyltransferase 1: BEN76_16750.
3) S-Adenosyl-L-homocysteine => L-Homocysteine. S-Adenosyl-L-homocysteine + H2O <=> Adenosine + L-Homocysteine (R00192, EC 3.13.2.1). Catalysed by adenosylhomocysteinase: BEN76_03430.
4) L-Serine + L-Homocysteine => L-Cystathionine. Reaction R01290. No gene is listed for this step.

Further reactions:
* 5'-Methylthioadenosine => 5-Methylthio-D-ribose. 5'-Methylthioadenosine + H2O <=> Adenine + 5-Methylthio-D-ribose (R01401, EC 3.2.2.9). Catalysed by adenosylhomocysteine nucleosidase: BEN76_10820, BEN76_09700.
* 5'-Methylthioadenosine => S-Methyl-5-thio-D-ribose 1-phosphate. 5'-Methylthioadenosine + Orthophosphate <=> Adenine + S-Methyl-5-thio-D-ribose 1-phosphate (R01402, EC 2.4.2.28). Catalysed by purine-nucleoside/S-methyl-5'-thioadenosine phosphorylase / adenosine deaminase: BEN76_00570.
* 4-Methylthio-2-oxobutanoic acid => L-Methionine. 4-Methylthio-2-oxobutanoic acid + L-Glutamate <=> L-Methionine + 2-Oxoglutarate (R07396, EC 2.6.1.57). Catalysed by aromatic-amino-acid transaminase: BEN76_13720.
* S-Adenosyl-L-homocysteine => S-Ribosyl-L-homocysteine. S-Adenosyl-L-homocysteine + H2O <=> S-Ribosyl-L-homocysteine + Adenine (R00194, EC 3.2.2.9). Catalysed by adenosylhomocysteine nucleosidase: BEN76_10820, BEN76_09700.
* Methanethiol => L-Methionine. O-Acetyl-L-homoserine + Methanethiol <=> L-Methionine + Acetate (R00651, EC 2.5.1.49). Catalysed by O-acetylhomoserine (thiol)-lyase: BEN76_11865.
* L-Homoserine => O-Acetyl-L-homoserine. Acetyl-CoA + L-Homoserine <=> CoA + O-Acetyl-L-homoserine (R01776, EC 2.3.1.31). Catalysed by homoserine O-acetyltransferase/O-succinyltransferase: BEN76_15585.
* O-Acetyl-L-homoserine => L-Homocysteine. O-Acetyl-L-homoserine + Hydrogen sulfide <=> L-Homocysteine + Acetate (R01287, EC 2.5.1.49). Catalysed by O-acetylhomoserine (thiol)-lyase: BEN76_11865.
* O-Acetyl-L-homoserine => L-Homocysteine. O-Acetyl-L-homoserine + Thiosulfate + Thioredoxin + H+ <=> L-Homocysteine + Sulfite + Thioredoxin disulfide + Acetate (R02026). Catalysed by O-acetylhomoserine (thiol)-lyase: BEN76_11865.
* 2-Oxobutanoate <=> (S)-2-Aminobutanoate. (S)-2-Aminobutanoate + 2-Oxoglutarate <=> 2-Oxobutanoate + L-Glutamate (R10991, EC 2.6.1.42). Catalysed by branched-chain amino acid aminotransferase: BEN76_15900.
* (S)-2-Aminobutanoate => gamma-L-Glutamyl-L-2-aminobutyrate. ATP + L-Glutamate + (S)-2-Aminobutanoate <=> ADP + Orthophosphate + gamma-L-Glutamyl-L-2-aminobutyrate (R10993, EC 6.3.2.2). Catalysed by glutamate---cysteine ligase: BEN76_12510.
* gamma-L-Glutamyl-L-2-aminobutyrate => Ophthalmate. ATP + gamma-L-Glutamyl-L-2-aminobutyrate + Glycine <=> ADP + Orthophosphate + Ophthalmate (R10994, EC 6.3.2.3). Catalysed by glutathione synthase: BEN76_12355.
* O-Succinyl-L-homoserine => L-Homocysteine. O-Succinyl-L-homoserine + Hydrogen sulfide <=> L-Homocysteine + Succinate (R01288, EC 2.5.1.-). Catalysed by O-succinylhomoserine sulfhydrylase: BEN76_03290.
* L-Cysteine <=> Pyruvate. L-Cysteine + H2O <=> Hydrogen sulfide + Pyruvate + Ammonia (R00782, EC 4.4.1.13). Catalysed by cysteine-S-conjugate beta-lyase: BEN76_11185, BEN76_15180.
* 3-Sulfino-L-alanine => 3-Sulfinylpyruvate. 3-Sulfino-L-alanine + 2-Oxoglutarate <=> 3-Sulfinylpyruvate + L-Glutamate (R02619, EC 2.6.1.1). Catalysed by aspartate aminotransferase: BEN76_01660.
* Mercaptopyruvate => Pyruvate. Mercaptopyruvate + Thioredoxin <=> Hydrogen sulfide + Pyruvate + Thioredoxin disulfide (R03105, EC 2.8.1.2). Catalysed by thiosulfate/3-mercaptopyruvate sulfurtransferase: BEN76_12575.
* L-Cysteine <=> Mercaptopyruvate. L-Cysteine + 2-Oxoglutarate <=> Mercaptopyruvate + Glutamate (R00896, EC 2.6.1.1). Catalysed by aspartate aminotransferase: BEN76_01660.
* L-Cysteate <=> 3-Sulfopyruvate. L-Cysteate + 2-Oxoglutarate <=> 3-Sulfopyruvate + L-Glutamate (R02433, EC 2.6.1.1). Catalysed by aspartate aminotransferase: BEN76_01660.
* L-Cystine => Thiocysteine. L-Cystine + H2O <=> Pyruvate + Ammonia + Thiocysteine (R02408, EC 4.4.1.13). Catalysed by cysteine-S-conjugate beta-lyase: BEN76_11185, BEN76_15180.
* O-Phospho-L-serine <=> 3-Phosphonooxypyruvate. O-Phospho-L-serine + 2-Oxoglutarate <=> 3-Phosphonooxypyruvate + L-Glutamate (R04173, EC 2.6.1.52). Catalysed by phosphoserine aminotransferase: BEN76_01320.
* 3-Phosphonooxypyruvate <=> 3-Phospho-D-glycerate. 3-Phospho-D-glycerate + NAD+ <=> 3-Phosphonooxypyruvate + NADH + H+ (R01513, EC 1.1.1.95). Catalysed by D-3-phosphoglycerate dehydrogenase / 2-oxoglutarate reductase: BEN76_11525.
* O-Phospho-L-serine => L-Cysteine. O-Phospho-L-serine + Hydrogen sulfide <=> L-Cysteine + Orthophosphate (R07274, EC 2.5.1.47). Catalysed by cysteine synthase: BEN76_04545.
* 1-Aminocyclopropane-1-carboxylate => 2-Oxobutanoate. 1-Aminocyclopropane-1-carboxylate + H2O <=> 2-Oxobutanoate + Ammonia (R00997, EC 3.5.99.7). Catalysed by 1-aminocyclopropane-1-carboxylate deaminase: BEN76_09820.
* O-Acetyl-L-serine => S-Sulfo-L-cysteine. O-Acetyl-L-serine + Thiosulfate <=> S-Sulfo-L-cysteine + Acetate (R03132, EC 2.5.1.144). Catalysed by S-sulfo-L-cysteine synthase (O-acetyl-L-serine-dependent): BEN76_10500.
* (2R)-3-Sulfolactate <=> 3-Sulfopyruvate. (2R)-3-Sulfolactate + NAD+ <=> 3-Sulfopyruvate + NADH + H+ (R07136, EC 1.1.1.37). Catalysed by malate dehydrogenase: BEN76_10880.

Modules complete in this genome:
* Cysteine biosynthesis, serine => cysteine (M00021)
